# Cellular respiration > oxidative phosphorylation > NADH dehydrogenase complex > module Q (electron output)

Organism: Acer truncatum
Source: MapMan bin assignment (PLAZA 5.0)

Cellular respiration > oxidative phosphorylation > NADH dehydrogenase complex > module Q (electron output) > component NQO6/PSST (1):
Atru.chr7.1038

Cellular respiration > oxidative phosphorylation > NADH dehydrogenase complex > module Q (electron output) > component NQO9/TYKY (1):
- Atru.chr5.3016

Identifier: 2.4.1.2
Parent bin: Cellular respiration > oxidative phosphorylation > NADH dehydrogenase complex
Child terms with annotated genes: Cellular respiration > oxidative phosphorylation > NADH dehydrogenase complex > module Q (electron output) > component NQO6/PSST (1); Cellular respiration > oxidative phosphorylation > NADH dehydrogenase complex > module Q (electron output) > component NQO9/TYKY (1)
